Phosphatidylethanolamine biosynthesis in Nitrincola nitratireducens

Class: Phospholipid metabolism. Proteins placed by automatic annotation (unreviewed entries).

Other members. Genes: psd (D791_01029, W9VNS8)
